# Gap junction - Fulmarus glacialis (Northern fulmar)
KEGG pathway fga04540
Organism: Fulmarus glacialis (Northern fulmar) (Eukaryotes > Animals > Birds > other Neoaves)
Derived from the reference map by orthology, which does not show that the pathway is active here.
Class: Cellular Processes > Cellular community - eukaryotes

Interactions and regulation (reference wiring, genes placed by orthology)
* Key: -> activation, -| inhibition, => induced expression, =| repressed expression, --- binding, -+- dissociation, ..> indirect effect, -/- lost interaction, ... state change.
* LPAR1 is linked to 1-Acyl-sn-glycerol 3-phosphate (relation type not given)
* LPAR1 -> 104070805 [GNAI]/104083840 [GNAI]
* 104070805 [GNAI]/104083840 [GNAI] -> NRAS/104073353 [HRAS]/104071114 [KRAS]
* NRAS/104073353 [HRAS]/104071114 [KRAS] -> RAF1
* RAF1 -> MAP2K1/MAP2K2
* MAP2K1/MAP2K2 -> 104077072 [ERK]
* 104077072 [ERK] -| GJA1/GJD2 (phosphorylation)
* GJA1/GJD2 --- GJA1/GJD2; TJP1
* GJA1 --- GJA1
* EGF group (EGF, PDGFA, PDGFB, PDGFC, PDGFD) -> EGFR/PDGFRA/PDGFRB
* EGFR/PDGFRA/PDGFRB -> GRB2
* GRB2 -> SOS1/SOS2
* SOS1/SOS2 -> NRAS/104073353 [HRAS]/104071114 [KRAS]
* CSNK1D -> GJA1 (phosphorylation)
* GJA1 --- 104072922 [TUBA] group (104072922 [TUBA], 104073269 [TUBA], 104079449 [TUBA], 104080058 [TUBA], 104081763 [TUBA], 104081764 [TUBA]); TUBB6 group (TUBB6, 104071683 [TUBB], 104078322 [TUBB], 104079636 [TUBB])
* MAP3K2 -> MAP2K5
* CDK1 -| GJA1/GJD2 (phosphorylation)
* DRD1 is linked to Dopamine (relation type not given)
* DRD2 is linked to Dopamine (relation type not given)
* DRD2 -> 104070805 [GNAI]/104083840 [GNAI]
* 104070805 [GNAI]/104083840 [GNAI] -| ADCY7/ADCY9
* ADCY7/ADCY9 is linked to 104071103 [PKA] via 3',5'-Cyclic AMP
* 104071103 [PKA] ..> GJA1/GJD2
* HTR2B/HTR2C/HTR2A is linked to Serotonin (relation type not given)
* HTR2B/HTR2C/HTR2A -> GNA11
* GNA11 -> PLCB1/PLCB2/PLCB4
* PLCB1/PLCB2/PLCB4 is linked to 104075855 [PRKCA] via Diacylglycerol
* PLCB1/PLCB2/PLCB4 is linked to ITPR1/ITPR3 via D-myo-Inositol 1,4,5-trisphosphate
* 104075855 [PRKCA] ..> GJA1/GJD2
* ITPR1/ITPR3 is linked to 104075855 [PRKCA] via Calcium cation
* GRM1/GRM5 is linked to L-Glutamate (relation type not given)
* GRM1/GRM5 -> GNA11
* GUCY1A1/104071205 [GUCY1B]/104082834 [GUCY1B] is linked to 104080142 [PRKG2] via 3',5'-Cyclic GMP
* GUCY1A1/104071205 [GUCY1B]/104082834 [GUCY1B] is linked to Nitric oxide (relation type not given)
* 104080142 [PRKG2] ..> GJA1/GJD2

Genes
* GJA1 (104082676): gap junction alpha-1 protein [K07372]
* GJD2 (104073537): gap junction delta-2 protein [K07373]
* LPAR1 (104081025): lysophosphatidic acid receptor 1 [K04289]
* 104070805: guanine nucleotide-binding protein G(i) subunit alpha-1 [K04630]
* 104083840: guanine nucleotide-binding protein G(k) subunit alpha-like [K04630]
* PDGFA (104071632): platelet-derived growth factor subunit A [K04359]
* PDGFB (104076300): platelet-derived growth factor subunit B [K17386]
* PDGFC (104078564): platelet-derived growth factor C [K05450]
* PDGFD (104084122): platelet-derived growth factor D [K05450]
* EGF (104075495): pro-epidermal growth factor [K04357]
* PDGFRA (104075470): platelet-derived growth factor receptor alpha [K04363; EC 2.7.10.1]
* PDGFRB (104074292): platelet-derived growth factor receptor beta [K05089; EC 2.7.10.1]
* EGFR (104079920): epidermal growth factor receptor [K04361; EC 2.7.10.1]
* GRB2 (104075607): growth factor receptor-bound protein 2 isoform X1 [K04364]
* SOS1 (104073255): son of sevenless homolog 1 [K03099]
* SOS2 (104074227): LOW QUALITY PROTEIN: son of sevenless homolog 2 [K03099]
* 104073353: GTPase HRas [K02833]
* 104071114: GTPase KRas [K07827]
* NRAS (104071347): GTPase NRas [K07828]
* RAF1 (104082216): RAF proto-oncogene serine/threonine-protein kinase isoform X1 [K04366; EC 2.7.11.1]
* MAP2K1 (104081857): dual specificity mitogen-activated protein kinase kinase 1 [K04368; EC 2.7.12.2]
* MAP2K2 (104074202): dual specificity mitogen-activated protein kinase kinase 2 [K04369; EC 2.7.12.2]
* 104077072: mitogen-activated protein kinase 1 [K04371; EC 2.7.11.24]
* MAP3K2 (104071445): mitogen-activated protein kinase kinase kinase 2 [K04420; EC 2.7.11.25]
* MAP2K5 (104077790): dual specificity mitogen-activated protein kinase kinase 5 [K04463; EC 2.7.12.2]
* 104072922: tubulin alpha-3 chain [K07374]
* 104073269: tubulin alpha-3 chain isoform X1 [K07374]
* 104079449: tubulin alpha-5 chain [K07374]
* 104080058: tubulin alpha-8 chain [K07374]
* 104081763: tubulin alpha-4 chain-like [K07374]
* 104081764: tubulin alpha-4 chain isoform X1 [K07374]
* 104071683: tubulin beta-7 chain [K07375]
* 104078322: tubulin beta-6 chain isoform X1 [K07375]
* TUBB6 (104079524): tubulin beta-6 chain [K07375]
* 104079636: tubulin beta chain isoform X1 [K07375]
* CSNK1D (104076691): casein kinase I isoform delta isoform X1 [K08959; EC 2.7.11.1]
* CDK1 (104079668): cyclin-dependent kinase 1 isoform X1 [K02087; EC 2.7.11.22, 2.7.11.23]
* TJP1 (104081301): tight junction protein ZO-1 isoform X1 [K05701]
* DRD1 (104074166): D(1A) dopamine receptor [K04144]
* DRD2 (104069310): D(2) dopamine receptor isoform X1 [K04145]
* ADCY7 (104077549): adenylate cyclase type 7 [K08047; EC 4.6.1.1]
* ADCY9 (104073483): adenylate cyclase type 9 [K08049; EC 4.6.1.1]
* 104071103: cAMP-dependent protein kinase catalytic subunit beta [K04345; EC 2.7.11.11]
* HTR2B (104077440): 5-hydroxytryptamine receptor 2B [K04157]
* HTR2C (104079160): 5-hydroxytryptamine receptor 2C isoform X1 [K04157]
* HTR2A (104079907): 5-hydroxytryptamine receptor 2A [K04157]
* GRM1 (104069295): metabotropic glutamate receptor 1 [K04603]
* GRM5 (104083784): metabotropic glutamate receptor 5 isoform X1 [K04604]
* GNA11 (104071101): guanine nucleotide-binding protein subunit alpha-11 isoform X1 [K04635]
* PLCB1 (104076458): 1-phosphatidylinositol 4,5-bisphosphate phosphodiesterase beta-1 [K05858; EC 3.1.4.11]
* PLCB2 (104082028): 1-phosphatidylinositol 4,5-bisphosphate phosphodiesterase beta-2 [K05858; EC 3.1.4.11]
* PLCB4 (104083314): 1-phosphatidylinositol 4,5-bisphosphate phosphodiesterase beta-4 isoform X1 [K05858; EC 3.1.4.11]
* ITPR1 (104077337): inositol 1,4,5-trisphosphate receptor type 1 [K04958]
* ITPR3 (104076543): inositol 1,4,5-trisphosphate receptor type 3 [K04960]
* 104075855: protein kinase C alpha type [K02677; EC 2.7.11.13]
* GUCY1A1 (104071057): guanylate cyclase soluble subunit alpha-3 [K12318; EC 4.6.1.2]
* 104071205: guanylate cyclase soluble subunit beta-1-like [K12319; EC 4.6.1.2]
* 104082834: LOW QUALITY PROTEIN: guanylate cyclase soluble subunit beta-2-like [K12319; EC 4.6.1.2]
* 104080142: LOW QUALITY PROTEIN: cGMP-dependent protein kinase 2-like [K19477; EC 2.7.11.12]
